Nitrogen metabolism - Methanobacterium subterraneum
KEGG pathway msub00910
Organism: Methanobacterium subterraneum (Prokaryotes > Archaea > Methanobacteriota > Methanobacterium)
Genes are placed on KEGG's reference pathway by orthology. The organism may not use every step.
Class: Metabolism > Energy metabolism

[Reactions]
* Nitrogen => Ammonia. 16 ATP + Nitrogen + 8 Reduced ferredoxin + 8 H+ + 16 H2O <=> 16 Orthophosphate + 16 ADP + 8 Oxidized ferredoxin + 2 Ammonia + Hydrogen (R05185, EC 1.18.6.1). Catalysed by nitrogenase molybdenum-iron protein alpha chain: BK009_10420; nitrogenase iron protein NifH: BK009_10435; nitrogenase molybdenum-iron protein beta chain: BK009_10415.
* Ammonia => L-Glutamine. ATP + L-Glutamate + Ammonia <=> ADP + Orthophosphate + L-Glutamine (R00253, EC 6.3.1.2). Catalysed by glutamine synthetase: BK009_00885, BK009_10520, BK009_02185.
* L-Glutamate <=> Ammonia. L-Glutamate + NADP+ + H2O <=> 2-Oxoglutarate + Ammonia + NADPH + H+ (R00248, EC 1.4.1.4). Catalysed by glutamate dehydrogenase (NADP+): BK009_03290.
* CO2 => HCO3-. HCO3- + H+ <=> CO2 + H2O (R10092, EC 4.2.1.1). Catalysed by carbonic anhydrase: BK009_10235.
* Hydroxylamine => Ammonia. Ammonia + NAD+ + H2O <=> Hydroxylamine + NADH + H+ (R00143, EC 1.7.99.1). Catalysed by hydroxylamine reductase: BK009_10730.

[Modules complete in this genome]
* Nitrogen fixation, nitrogen => ammonia (M00175)
